Gut microbiome atlas model msp_0741: Methane metabolism
Organism: unclassified Sutterella (metagenomic species pangenome msp_0741)
3 reactions.
The model file names no subsystems; reactions are grouped by the subsystem or pathway that their identifiers have in BiGG, VMH, KEGG or MetaCyc, so a group may be only a fragment of its pathway.

- NADP + Formate -> NADPH + CO2 in the cytosol. Formate:NADP+ oxidoreductase (EC 1.2.1.43), no gene assigned.
- H2O + D-fructose-1,6-bisphosphate -> Phosphate + H+ + D-fructose-6-phosphate in the cytosol. D-Fructose-1,6-bisphosphate 1-phosphohydrolase (EC 3.1.3.11), no gene assigned.
- D-fructose-1,6-bisphosphate <-> Glycerone-phosphate + Glyceraldehyde3-phosphate in the cytosol. D-Fructose-1,6-bisphosphate D-glyceraldehyde-3-phosphate-lyase (EC 4.1.2.13), no gene assigned.